UMP biosynthesis via de novo pathway in Xanthomonas pisi

Class: Pyrimidine metabolism. Proteins placed by automatic annotation (unreviewed entries).

Sub-pathway: (S)-dihydroorotate from bicarbonate
Step 1 of 3: carbamoyl-phosphate synthase (glutamine-hydrolyzing) (EC 6.3.5.5); glutaminase (EC 3.5.1.2). Genes: carA (XpiCFBP4643_02270, A0A2S7D787)
  hydrogencarbonate + L-glutamine + 2 ATP + H2O = carbamoyl phosphate + L-glutamate + 2 ADP + phosphate + 2 H(+) [RHEA:18633]
  L-glutamine + H2O = L-glutamate + NH4(+) [RHEA:15889]
Step 1 of 3: carbamoyl-phosphate synthase (glutamine-hydrolyzing) (EC 6.3.5.5); carbamoyl-phosphate synthase (ammonia) (EC 6.3.4.16). Genes: carB (XpiCFBP4643_02260, A0A2S7D775)
  hydrogencarbonate + L-glutamine + 2 ATP + H2O = carbamoyl phosphate + L-glutamate + 2 ADP + phosphate + 2 H(+) [RHEA:18633]
  hydrogencarbonate + NH4(+) + 2 ATP = carbamoyl phosphate + 2 ADP + phosphate + 2 H(+) [RHEA:18029]
Step 2 of 3: aspartate carbamoyltransferase (EC 2.1.3.2). Genes: pyrB (XpiCFBP4643_18675, A0A2S7CY73)
  carbamoyl phosphate + L-aspartate = N-carbamoyl-L-aspartate + phosphate + H(+) [RHEA:20013]

Sub-pathway: orotate from (S)-dihydroorotate (quinone route)
Step 1 of 1: dihydroorotate dehydrogenase (quinone) (EC 1.3.5.2). Genes: pyrD (XpiCFBP4643_02570, A0A2S7D7D2)
  (S)-dihydroorotate + a quinone = orotate + a quinol [RHEA:30187]

Sub-pathway: UMP from orotate
Step 1 of 2: orotate phosphoribosyltransferase (EC 2.4.2.10). Genes: pyrE (XpiCFBP4643_19220, A0A2S7CYE3)
  orotidine 5'-phosphate + diphosphate = orotate + 5-phospho-alpha-D-ribose 1-diphosphate [RHEA:10380]
Step 2 of 2: orotidine-5'-phosphate decarboxylase (EC 4.1.1.23). Genes: pyrF (XpiCFBP4643_16385, A0A2S7D020)
  orotidine 5'-phosphate + H(+) = UMP + CO2 [RHEA:11596]
